# Photosynthesis > calvin cycle > phosphoribulokinase

Organism: Lupinus albus
Source: MapMan bin assignment (PLAZA 5.0)

Genes assigned to this bin (2):
- Lalb_Chr05g0215611
- Lalb_Chr16g0380901

Identifier: 1.2.11
Parent bin: Photosynthesis > calvin cycle
